# NPM1
Organism: Homo sapiens
Modification: phosphorylation
Evidence: text mining, prediction, high-throughput screens or automatic expansion of pathway diagrams; not curated as such by hand; the effect may be indirect
Protein name: Nucleophosmin

Proteins and sites reported downstream:
AURKA: Ser89 [Sparser; PMID 22451695]
GSK3B: Ser9 [Sparser; PMID 22179823]
MSH2: Tyr238 [Sparser; PMID 25978431]
PKM: Tyr105 [Sparser; PMID 27148264]
WAS: Tyr102 [Sparser; PMID 27694894]